A KEGG organism pathway
Organism: Crenobacter cavernae (Prokaryotes > Bacteria > Betaproteobacteria > Crenobacter)
Derived from the reference map by orthology, which does not show that the pathway is active here.

Reactions
  Chloroacetaldehyde => Chloroacetic acid. Chloroacetaldehyde + NAD+ + H2O <=> Chloroacetic acid + NADH + H+ (R05286, EC 1.2.1.3). Catalysed by aldehyde dehydrogenase (NAD+): DWG20_01485.
  trans-3-Chloro-2-propene-1-ol => trans-3-Chloroallyl aldehyde. trans-3-Chloro-2-propene-1-ol + NAD+ <=> trans-3-Chloroallyl aldehyde + NADH + H+ (R05233, EC 1.1.1.1). Catalysed by S-(hydroxymethyl)glutathione dehydrogenase / alcohol dehydrogenase: DWG20_02795.
  trans-3-Chloroallyl aldehyde => trans-3-Chloroacrylic acid. trans-3-Chloroallyl aldehyde + H2O <=> trans-3-Chloroacrylic acid + 2 H+ (R05237, EC 1.2.1.3). Catalysed by aldehyde dehydrogenase (NAD+): DWG20_01485.
  cis-3-Chloro-2-propene-1-ol => cis-3-Chloroallyl aldehyde. cis-3-Chloro-2-propene-1-ol + NAD+ <=> cis-3-Chloroallyl aldehyde + NADH + H+ (R05234, EC 1.1.1.1). Catalysed by S-(hydroxymethyl)glutathione dehydrogenase / alcohol dehydrogenase: DWG20_02795.
  cis-3-Chloroallyl aldehyde => cis-3-Chloroacrylic acid. cis-3-Chloroallyl aldehyde + H2O <=> cis-3-Chloroacrylic acid + 2 H+ (R05238, EC 1.2.1.3). Catalysed by aldehyde dehydrogenase (NAD+): DWG20_01485.

The pathway described above: Chloroalkane and chloroalkene degradation - Crenobacter cavernae
KEGG pathway ccah00625
Class: Metabolism > Xenobiotics biodegradation and metabolism
